Organism: Rattus norvegicus (translated from human by orthology)
Evidence: text mining, prediction, high-throughput screens or automatic expansion of pathway diagrams; not curated as such by hand

Text-mined or predicted regulation:
1. Transcription factors without a cited paper, each regulates transcription of [this gene product]: A0A0G2JSI8, A0A8I6AKC1, A6HB98, A6HC66, A6IHU9, A6ILF7, A6JXS1, Arnt, Bmal1, Clock, Gtf2b, Nme2, Nr3c1, Pax8, Pgr, Pou4f2, Sox11, Terf1 [ReMap, DoRothEA confidence D]; A0A8I5ZMQ8, Esr1, Fos, Gata3, Hnf4a, Tfap2c [PAZAR, DoRothEA confidence D]; A6HID6 [HOCOMOCO, ReMap, DoRothEA confidence C]; Foxa1, Gata2 [PAZAR, ReMap, DoRothEA confidence B]

Target: Dnah11
Identifier: A0A8I6GH84